One subsystem of Path2Models BMID000000140638, a genome-scale metabolic model of Nematostella vectensis: 7 reactions and 3 genes.
The model assigns no subsystems; reactions are grouped by the KEGG pathway of their KEGG reaction, so a group may be only a fragment of its pathway. Arrows are two-way because the pipeline did not curate directions.

- H(+) + NADH(2-) + androstenedione <-> testosterone + NAD(+) in the intracellular. Testosterone:NAD+ 17-oxidoreductase (EC 1.1.1.239, 1.1.1.51, 1.1.1.62, 1.1.1.63), encoded by NEMVE_v1g241360.
- H(+) + NADH(2-) + estrone <-> 17beta-estradiol + NAD(+) in the intracellular. Estradiol-17beta:NAD+ 17-oxidoreductase (EC 1.1.1.51, 1.1.1.62), encoded by NEMVE_v1g104066 or NEMVE_v1g241360.
- H(+) + estrone + NADPH <-> 17beta-estradiol + NADP(+) in the intracellular. Estradiol-17beta:NADP+ 17-oxidoreductase (EC 1.1.1.51, 1.1.1.62), encoded by NEMVE_v1g104066 or NEMVE_v1g241360.
- H(+) + androstenedione + NADPH <-> testosterone + NADP(+) in the intracellular. Testosterone:NADP+ 17-oxidoreductase (EC 1.1.1.239, 1.1.1.51, 1.1.1.62, 1.1.1.63, 1.1.1.64), encoded by NEMVE_v1g241360.
- H2O + 16alpha-hydroxyestrone + NADP(+) <-> H(+) + estrone + dioxygen + NADPH in the intracellular. R02356 (EC 1.14.14.1), encoded by NEMVE_v1g142057.
- H(+) + 16alpha-hydroxyestrone + NADPH <-> estriol + NADP(+) in the intracellular. Estriol:NADP+ 17-oxidoreductase (EC 1.1.1.62), encoded by NEMVE_v1g104066 or NEMVE_v1g241360.
- H(+) + NADH(2-) + 16alpha-hydroxyestrone <-> estriol + NAD(+) in the intracellular. Estriol:NAD+ 17-oxidoreductase (EC 1.1.1.62), encoded by NEMVE_v1g104066 or NEMVE_v1g241360.

Genes: NEMVE_v1g241360, NEMVE_v1g104066, NEMVE_v1g142057

Subsystem: Steroid hormone biosynthesis